A KEGG organism pathway
Organism: Dipodomys merriami (Merriam's kangaroo rat) (Eukaryotes > Animals > Mammals > Rodents)
Projected from a reference pathway through KEGG orthologs, so not all of it need apply to this organism.
Only part of this genome's gene assignments is listed here.

Interactions and regulation (reference wiring, genes placed by orthology):
  Key: -> activation, -| inhibition, => induced expression, =| repressed expression, --- binding, -+- dissociation, ..> indirect effect, -/- lost interaction, ... state change.
  Icam1/138830421 [ICAM2] -> Itgb2/138831896 [ITGB2]
  Icam1/138830421 [ICAM2] -> Itgb2/138831896 [ITGB2]
  Itgb2/138831896 [ITGB2] -> Ptk2b; Vav3/Vav1/Vav2
  Ptk2b -> Rac1/Rac2/Rac3
  Rac1/Rac2/Rac3 -> Pak1
  Pak1 -> Map2k1 (phosphorylation)
  Map2k1 -> Mapk1/138841723 [ERK] (phosphorylation)
  Mapk1/138841723 [ERK] ..> Tnf; Csf2/138827149 [CSF2]; Ifng
  Ifng -> Ifngr1/Ifngr2; Ifnar1 group (Ifnar1, Ifnar2, Ifngr1, Ifngr2)
  Ifngr1/Ifngr2 ..> Fas
  Ifnar1 group ..> Tnfsf10
  Vav3/Vav1/Vav2 -> Rac1/Rac2/Rac3
  Lck -> Tyrobp (phosphorylation)
  Tyrobp -> Zap70/138807808 [ZAP70]; Syk
  Syk -> Pik3ca group (Pik3ca, Pik3cb, Pik3cd, Pik3r3, Pik3r2, Pik3r1, 138827160 [PIK3CA_B_D]); Shc2/Shc3
  Syk -> Lat2 (phosphorylation)
  Shc2/Shc3 -> Grb2
  Grb2 -> Sos1/Sos2
  Sos1/Sos2 -> Hras group (Hras, Kras, Nras, 138818570 [HRAS])
  Hras group -> Braf/Araf/138824822 [RAF1]
  Braf/Araf/138824822 [RAF1] -> Map2k1 (phosphorylation)
  Lat2 -> Grb2
  Pik3ca group -> Rac1/Rac2/Rac3
  Zap70/138807808 [ZAP70] -> Pik3ca group; Shc2/Shc3
  Zap70/138807808 [ZAP70] -> Lat2 (phosphorylation)
  Sh3bp2 --- Vav3/Vav1/Vav2; Plcg1
  Plcg1 -> Vav3/Vav1/Vav2
  Fyn -> Tyrobp; Fcer1g; Cd247 (phosphorylation)
  Cd247 -> Zap70/138807808 [ZAP70]; Syk
  Cd247 --- 138812202 [FCGR3]
  Fcer1g -> Zap70/138807808 [ZAP70]; Syk
  Fcer1g --- 138812202 [FCGR3]
  Cd48 -> Cd244
  Cd244 -> Sh2d1b; Sh2d1a
  Sh2d1a -> Fyn
  Fyn -> Cd244 (phosphorylation)
  Hcst -> Plcg1; Pik3ca group; Grb2
  Hcst --- Klrk1
  Ppp3cc group (Ppp3cc, Ppp3cb, Ppp3ca, Ppp3r1, Ppp3r2) -> Nfatc2/Nfatc1 (dephosphorylation)
  Nfatc2/Nfatc1 ..> Tnf; Csf2/138827149 [CSF2]
  Ifng group (Ifng, Ifnb1, 138816943 [IFNA], 138816946 [IFNA], 138816956 [IFNA], 138816961 [IFNA], 138816976 [IFNA], 138816983 [IFNA], 138816990 [IFNA], 138817004 [IFNA], 138817010 [IFNA]) -> Ifnar1 group
  138818231 [TNFSF6]/138819730 [TNFSF6] -> Fas

Genes:
  Pik3ca (138806468): phosphatidylinositol-4,5-bisphosphate 3-kinase catalytic subunit alpha/beta/delta [K00922; EC 2.7.1.153]
  Pik3cb (138816015): phosphatidylinositol-4,5-bisphosphate 3-kinase catalytic subunit alpha/beta/delta [K00922; EC 2.7.1.153]
  138827160: phosphatidylinositol-4,5-bisphosphate 3-kinase catalytic subunit alpha/beta/delta [K00922; EC 2.7.1.153]
  Pik3cd (138838149): phosphatidylinositol-4,5-bisphosphate 3-kinase catalytic subunit alpha/beta/delta [K00922; EC 2.7.1.153]
  Plcg1 (138805170): phosphatidylinositol phospholipase C, gamma-1 [K01116; EC 3.1.4.11]
  Casp3 (138823254): caspase 3 [K02187; EC 3.4.22.56]
  Pik3r3 (138803392): phosphoinositide-3-kinase regulatory subunit alpha/beta/delta [K02649]
  Pik3r2 (138817677): phosphoinositide-3-kinase regulatory subunit alpha/beta/delta [K02649]
  Pik3r1 (138832963): phosphoinositide-3-kinase regulatory subunit alpha/beta/delta [K02649]
  Prkca (138807392): classical protein kinase C alpha type [K02677; EC 2.7.11.13]
  Hras (138813003): GTPase HRas [K02833]
  138818570: GTPase HRas [K02833]
  Sos1 (138829216): son of sevenless [K03099]
  Sos2 (138830886): son of sevenless [K03099]
  Tnf (138827774): (RefSeq) tumor necrosis factor [K03156]
  Ppp3cc (138823349): serine/threonine-protein phosphatase 2B catalytic subunit [K04348; EC 3.1.3.16]
  Ppp3cb (138825902): serine/threonine-protein phosphatase 2B catalytic subunit [K04348; EC 3.1.3.16]
  Ppp3ca (138826939): serine/threonine-protein phosphatase 2B catalytic subunit [K04348; EC 3.1.3.16]
  Grb2 (138807343): growth factor receptor-bound protein 2 [K04364]
  Braf (138809860): B-Raf proto-oncogene serine/threonine-protein kinase [K04365; EC 2.7.11.1]
  138824822: RAF proto-oncogene serine/threonine-protein kinase isoform X1 [K04366; EC 2.7.11.1]
  Map2k1 (138808865): mitogen-activated protein kinase kinase 1 [K04368; EC 2.7.12.2]
  Mapk1 (138808266): mitogen-activated protein kinase 1 [K04371; EC 2.7.11.24]
  138841723: mitogen-activated protein kinase 3 [K04371; EC 2.7.11.24]
  138818231: tumor necrosis factor ligand superfamily member 6-like [K04389]
  138819730: tumor necrosis factor ligand superfamily member 6-like [K04389]
  Fas (138826105): (RefSeq) tumor necrosis factor receptor superfamily member 6 [K04390]
  Rac1 (138834790): Ras-related C3 botulinum toxin substrate 1 [K04392]
  Pak1 (138836372): p21-activated kinase 1 [K04409; EC 2.7.11.1]
  Nfatc1 (138839188): nuclear factor of activated T-cells, cytoplasmic 1 [K04446]
  Ifng (138837762): (RefSeq) interferon gamma [K04687]
  Tnfsf10 (138806480): (RefSeq) tumor necrosis factor ligand superfamily member 10 [K04721]
  138816395: BH3-interacting domain death agonist-like [K04726]
  Ifnar1 (138832492): (RefSeq) interferon alpha\/beta receptor 1 [K05130]
  Ifnar2 (138832490): (RefSeq) interferon alpha\/beta receptor 2 isoform X1 [K05131]
  Ifngr1 (138819391): (RefSeq) interferon gamma receptor 1 [K05132]
  Ifngr2 (138832493): (RefSeq) interferon gamma receptor 2 [K05133]
  138816943: interferon alpha-2-like [K05414]
  138816946: interferon alpha-3-like [K05414]
  138816956: interferon alpha-3-like [K05414]
  138816961: interferon alpha-3-like [K05414]
  138816976: interferon alpha-3-like [K05414]
  138816983: interferon alpha-3-like [K05414]
  138816990: interferon alpha-3-like [K05414]
  138817004: interferon alpha-3-like [K05414]
  138817010: interferon alpha-2-like [K05414]
  Ifnb1 (138816942): (RefSeq) interferon beta [K05415]
  Csf2 (138808039): (RefSeq) granulocyte-macrophage colony-stimulating factor [K05427]
  138827149: granulocyte-macrophage colony-stimulating factor-like [K05427]
  Fyn (138828669): tyrosine-protein kinase Fyn [K05703; EC 2.7.10.2]
  Vav3 (138817360): guanine nucleotide exchange factor VAV [K05730]
  Vav1 (138817835): guanine nucleotide exchange factor VAV [K05730]
  Vav2 (138822276): guanine nucleotide exchange factor VAV [K05730]
  Syk (138834702): spleen tyrosine kinase [K05855; EC 2.7.10.2]
  Lck (138818076): lymphocyte cell-specific protein tyrosine kinase [K05856; EC 2.7.10.2]
  Ptk2b (138823393): focal adhesion kinase 2 [K05871; EC 2.7.10.2]
  Ppp3r1 (138815237): serine/threonine-protein phosphatase 2B regulatory subunit [K06268]
  Ppp3r2 (138819456): serine/threonine-protein phosphatase 2B regulatory subunit [K06268]
  Cd247 (138835685): CD3Z antigen, zeta polypeptide [K06453]
  138812202: low affinity immunoglobulin gamma Fc receptor III [K06463]
  138831896: integrin beta 2 [K06464]
  Itgb2 (138832590): integrin beta 2 [K06464]
  Cd48 (138812230): CD48 antigen [K06479]
  Icam1 (138813824): intercellular adhesion molecule 1 [K06490]
  138830421: intercellular adhesion molecule 2 [K06523]
  Cd244 (138812116): natural killer cell receptor 2B4 [K06582]
  Klrk1 (138820125): killer cell lectin-like receptor subfamily K member 1 [K06728]
  Zap70 (138804288): tyrosine-protein kinase ZAP-70 [K07360; EC 2.7.10.2]
  138807808: tyrosine-protein kinase ZAP-70 [K07360; EC 2.7.10.2]
  Prf1 (138826016): perforin 1 [K07818]
  Kras (138820008): GTPase KRas [K07827]
  Nras (138816569): GTPase NRas [K07828]
  Rac2 (138811710): Ras-related C3 botulinum toxin substrate 2 [K07860]
  Rac3 (138833207): Ras-related C3 botulinum toxin substrate 3 [K07861]
  Fcer1g (138812210): high affinity immunoglobulin epsilon receptor subunit gamma [K07983]
  Sh3bp2 (138826523): SH3-domain binding protein 2 [K07984]
  Hcst (138811333): hematopoietic cell signal transducer [K07988]
  Sh2d1b (138812105): SH2 domain-containing protein 1B [K07989]
  Sh2d1a (138840080): SH2 domain-containing protein 1A [K07990]
  Tyrobp (138811334): TYRO protein tyrosine kinase binding protein [K07992]
  Araf (138840378): A-Raf proto-oncogene serine/threonine-protein kinase [K08845; EC 2.7.11.1]
  Nfatc2 (138805282): nuclear factor of activated T-cells, cytoplasmic 2 [K17332]
  Shc2 (138817867): SHC-transforming protein 2 [K17447]
  Shc3 (138834710): SHC-transforming protein 3 [K17448]
  Prkcb (138815053): classical protein kinase C beta type [K19662; EC 2.7.11.13]
  Prkcg (138812658): classical protein kinase C gamma type [K19663; EC 2.7.11.13]
  Lat2 (138836896): linker for activation of T-cells family member 2 [K26356]

Name of this pathway: Natural killer cell mediated cytotoxicity - Dipodomys merriami (Merriam's kangaroo rat)
KEGG pathway dmer04650
Class: Organismal Systems > Immune system
